Organism: Streptomyces globosus. Proteins placed by automatic annotation (unreviewed entries).

Member: CDP-diacylglycerol--glycerol-3-phosphate 1-phosphatidyltransferase (EC 2.7.8.5). Genes: pgsA (C0216_07295, A0A344TXB3)
  a CDP-1,2-diacyl-sn-glycerol + sn-glycerol 3-phosphate = a 1,2-diacyl-sn-glycero-3-phospho-(1'-sn-glycero-3'-phosphate) + CMP + H(+) [RHEA:12593]
Other members. Genes: C0216_20350 (A0A344U3L5)

Pathway: phospholipid metabolism (lipid metabolism) in Streptomyces globosus.
